Receptor: TMEM67
Organism: Equus caballus

Ligands in cell-cell communication lists:
1. WNT5A: listed by ConnectomeDB2025; inferred from the human pair; PMID 26035863